Organism: Carpinus fangiana
Source: MapMan bin assignment (PLAZA 5.0)

Genes assigned to this bin (5):
Cfa005503 Cfa013186 Cfa020637 Cfa000952 Cfa007783

MapMan bin: Solute transport > channels > VIC superfamily > voltage-gated potassium cation channel (AKT/SKOR/GORK)
Identifier: 24.3.2.2
Parent bin: Solute transport > channels > VIC superfamily
